Protein biosynthesis > translation initiation > Pre-Initiation Complex (PIC) module > eIF1 PIC assembly factor activity > assembly factor (eIF1)
Schrenkiella parvula, MapMan bin assignment (PLAZA 5.0)

Identifier: 17.4.1.1.1
Parent bin: Protein biosynthesis > translation initiation > Pre-Initiation Complex (PIC) module > eIF1 PIC assembly factor activity

Genes assigned to this bin (3):
- Sp5g17640
- Sp6g16900
- Sp7g25100
